# Biosynthesis of various alkaloids - Pseudomonas rhizophila
KEGG pathway prhz00996
Organism: Pseudomonas rhizophila (Prokaryotes > Bacteria > other Gammaproteobacteria > Pseudomonas)
Projected from a reference pathway through KEGG orthologs, so not all of it need apply to this organism.
Class: Metabolism > Biosynthesis of other secondary metabolites

## Reactions
* Feruloyl-CoA => 4-Hydroxy-3-methoxyphenyl-beta-hydroxypropanoyl-CoA. Feruloyl-CoA + H2O <=> 4-Hydroxy-3-methoxyphenyl-beta-hydroxypropanoyl-CoA (R05772, EC 4.1.2.61). Catalysed by feruloyl-CoA hydratase/lyase: CRX69_17895.
* 4-Hydroxy-3-methoxyphenyl-beta-hydroxypropanoyl-CoA <=> 4-Hydroxy-3-methoxy-benzaldehyde + Acetyl-CoA (R05773, EC 4.1.2.61). Catalysed by feruloyl-CoA hydratase/lyase: CRX69_17895.
